Membrane Lipid Metabolism in Desulfobacterium vacuolatum DSM 3385
Subsystem of EMBL GEMs Desulfobacterium vacuolatum DSM 3385, a genome-scale metabolic model of Desulfobacterium vacuolatum DSM 3385. It holds 52 reactions and 28 genes.
The model file names no subsystems; reactions are grouped by the subsystem or pathway that their identifiers have in BiGG, VMH, KEGG or MetaCyc, so a group may be only a fragment of its pathway.

1. Acyl-CoA dehydrogenase (butanoyl-CoA), EC 1.3.99.3
   Butanoyl-CoA + Flavin adenine dinucleotide oxidized ⇌ Crotonoyl-CoA + Flavin adenine dinucleotide reduced  (cytosol)
   Genes: WP_084067572.1 or WP_084070076.1 or WP_084070157.1

2. 3-hydroxyacyl-CoA dehydratase (3-hydroxybutanoyl-CoA), EC 4.2.1.55
   (S)-3-Hydroxybutanoyl-CoA ⇌ Crotonoyl-CoA + H2O  (cytosol)
   Genes: WP_084067254.1 or WP_084067953.1 or WP_084068623.1 or WP_084069897.1 or WP_084070033.1 or WP_084070071.1 or WP_084071573.1

3. Acyl-CoA dehydrogenase (hexanoyl-CoA), EC 1.3.99.3
   Flavin adenine dinucleotide oxidized + Hexanoyl-CoA (n-C6:0CoA) ⇌ Flavin adenine dinucleotide reduced + Trans-Hex-2-enoyl-CoA  (cytosol)
   Genes: WP_084067572.1 or WP_084070076.1 or WP_084070157.1

4. 3-hydroxyacyl-CoA dehydratase (3-hydroxyhexanoyl-CoA), EC 4.2.1.74
   (S)-3-Hydroxyhexanoyl-CoA ⇌ H2O + Trans-Hex-2-enoyl-CoA  (cytosol)
   Genes: WP_084067254.1 or WP_084067953.1 or WP_084068623.1 or WP_084069897.1 or WP_084069969.1 or WP_084070033.1 or WP_084070071.1 or WP_084071573.1

5. Acyl-CoA dehydrogenase (octanoyl-CoA), EC 1.3.99.3
   Flavin adenine dinucleotide oxidized + Octanoyl-CoA (n-C8:0CoA) ⇌ Flavin adenine dinucleotide reduced + Trans-Oct-2-enoyl-CoA  (cytosol)
   Genes: WP_084067572.1 or WP_084070076.1 or WP_084070157.1

6. 3-hydroxyacyl-CoA dehydratase (3-hydroxyoctanoyl-CoA), EC 4.2.1.74
   (S)-3-Hydroxyoctanoyl-CoA ⇌ H2O + Trans-Oct-2-enoyl-CoA  (cytosol)
   Genes: WP_084067254.1 or WP_084067953.1 or WP_084068623.1 or WP_084069897.1 or WP_084069969.1 or WP_084070033.1 or WP_084070071.1 or WP_084071573.1

7. Acyl-CoA dehydrogenase (dodecanoyl-CoA), EC 1.3.99.3
   Dodecanoyl-CoA (n-C12:0CoA) + Flavin adenine dinucleotide oxidized → Trans-Dodec-2-enoyl-CoA + Flavin adenine dinucleotide reduced  (cytosol)
   Genes: WP_084067572.1 or WP_084070076.1 or WP_084070157.1

8. 3-hydroxyacyl-CoA dehydratase (3-hydroxydodecanoyl-CoA), EC 4.2.1.74
   (S)-3-Hydroxydodecanoyl-CoA ⇌ Trans-Dodec-2-enoyl-CoA + H2O  (cytosol)
   Genes: WP_084067254.1 or WP_084067953.1 or WP_084068623.1 or WP_084069897.1 or WP_084070033.1 or WP_084071573.1

9. Acyl-CoA dehydrogenase (tetradecanoyl-CoA), EC 1.3.99.3
   Flavin adenine dinucleotide oxidized + Tetradecanoyl-CoA (n-C14:0CoA) ⇌ Flavin adenine dinucleotide reduced + Trans-Tetradec-2-enoyl-CoA  (cytosol)
   Genes: WP_084067572.1 or WP_084070076.1 or WP_084070157.1

10. 3-cis-2-trans-enoyl-CoA isomerase, EC 5.3.3.8
   Tetradecenoyl-CoA (n-C14:1CoA) ⇌ Trans-Tetradec-2-enoyl-CoA  (cytosol)
   Genes: WP_084066636.1 or WP_084067953.1 or WP_084068623.1 or WP_084069897.1 or WP_084070033.1 or WP_084071573.1

11. 3-hydroxyacyl-CoA dehydratase (3-hydroxytetradecanoyl-CoA), EC 4.2.1.74
   (S)-3-Hydroxytetradecanoyl-CoA ⇌ H2O + Trans-Tetradec-2-enoyl-CoA  (cytosol)
   Genes: WP_084067254.1 or WP_084067953.1 or WP_084068623.1 or WP_084069897.1 or WP_084069969.1 or WP_084070033.1 or WP_084070071.1 or WP_084071573.1

12. Acyl-CoA dehydrogenase (octadecanoyl-CoA)
   Flavin adenine dinucleotide oxidized + Stearoyl-CoA (n-C18:0CoA) ⇌ Flavin adenine dinucleotide reduced + Trans-Octadec-2-enoyl-CoA  (cytosol)
   Genes: WP_084067572.1 or WP_084070076.1 or WP_084070157.1

13. 3-cis-2-trans-enoyl-CoA isomerase, EC 5.3.3.8
   Octadecenoyl-CoA (n-C18:1CoA) ⇌ Trans-Octadec-2-enoyl-CoA  (cytosol)
   Genes: WP_084066636.1 or WP_084067953.1 or WP_084068623.1 or WP_084069897.1 or WP_084070033.1 or WP_084071573.1

14. 3-hydroxyacyl-CoA dehydratase (3-hydroxyoctadecanoyl-CoA), EC 4.2.1.134
   (S)-3-Hydroxyoctadecanoyl-CoA ⇌ H2O + Trans-Octadec-2-enoyl-CoA  (cytosol)
   Genes: WP_084067953.1 or WP_084068623.1 or WP_084069897.1 or WP_084070033.1 or WP_084071573.1

15. 3-cis-2-trans-enoyl-CoA isomerase, EC 5.3.3.8
   Hexadecenoyl-CoA (n-C16:1CoA) ⇌ Trans-Hexadec-2-enoyl-CoA  (cytosol)
   Genes: WP_084066636.1 or WP_084067953.1 or WP_084068623.1 or WP_084069897.1 or WP_084070033.1 or WP_084071573.1

16. Acyl-CoA dehydrogenase (hexadecanoyl-CoA), EC 1.3.99.3
   Flavin adenine dinucleotide oxidized + Palmitoyl-CoA (n-C16:0CoA) ⇌ Flavin adenine dinucleotide reduced + Trans-Hexadec-2-enoyl-CoA  (cytosol)
   Genes: WP_084067572.1 or WP_084070076.1 or WP_084070157.1

17. 3-hydroxyacyl-CoA dehydratase (3-hydroxyhexadecanoyl-CoA), EC 4.2.1.74
   (S)-3-Hydroxyhexadecanoyl-CoA ⇌ H2O + Trans-Hexadec-2-enoyl-CoA  (cytosol)
   Genes: WP_084067254.1 or WP_084067953.1 or WP_084068623.1 or WP_084069897.1 or WP_084069969.1 or WP_084070033.1 or WP_084070071.1 or WP_084071573.1

18. Acetyl-CoA C-acetyltransferase, EC 2.3.1.9
   2 Acetyl-CoA ⇌ Acetoacetyl-CoA + Coenzyme A  (cytosol)
   Genes: WP_084066415.1 or WP_084068627.1 or WP_084069812.1 or WP_084070073.1 or WP_084070171.1 or WP_084070930.1 or WP_084071470.1 or WP_084071589.1

19. 3-hydroxyacyl-CoA dehydrogenase (acetoacetyl-CoA), EC 1.1.1.35
   Acetoacetyl-CoA + H+ + Nicotinamide adenine dinucleotide - reduced ⇌ (S)-3-Hydroxybutanoyl-CoA + Nicotinamide adenine dinucleotide  (cytosol)
   Genes: WP_084068623.1 or WP_084070933.1

20. 3-hydroxyacyl-CoA dehydrogenase (acetoacetyl-CoA), EC 1.1.1.35
   (S)-3-Hydroxybutanoyl-CoA + Nicotinamide adenine dinucleotide → Acetoacetyl-CoA + H+ + Nicotinamide adenine dinucleotide - reduced  (cytosol)
   Genes: WP_084066636.1 or WP_084068623.1 or WP_084071474.1

21. 3-ketoacyl-CoA thiolase, EC 2.3.1.9
   Acetoacetyl-CoA + Coenzyme A → 2 Acetyl-CoA  (cytosol)
   Genes: WP_084068627.1 or WP_084070073.1

22. Acetyl-CoA C-acyltransferase (butanoyl-CoA) (r), EC 2.3.1.9
   Acetyl-CoA + Butanoyl-CoA ⇌ 3-Oxohexanoyl-CoA + Coenzyme A  (cytosol)
   Genes: WP_084068627.1 or WP_084069812.1 or WP_084070073.1 or WP_084070171.1 or WP_084070930.1 or WP_084071589.1

23. 3-hydroxyacyl-CoA dehydrogenase (3-oxohexanoyl-CoA), EC 1.1.1.35
   3-Oxohexanoyl-CoA + H+ + Nicotinamide adenine dinucleotide - reduced ⇌ (S)-3-Hydroxyhexanoyl-CoA + Nicotinamide adenine dinucleotide  (cytosol)
   Genes: WP_084068623.1 or WP_084069811.1 or WP_084070933.1

24. 3-hydroxyacyl-CoA dehydrogenase (3-oxohexanoyl-CoA), EC 1.1.1.35
   (S)-3-Hydroxyhexanoyl-CoA + Nicotinamide adenine dinucleotide → 3-Oxohexanoyl-CoA + H+ + Nicotinamide adenine dinucleotide - reduced  (cytosol)
   Genes: WP_084066636.1 or WP_084068623.1 or WP_084071474.1

25. Acetyl-CoA C-acyltransferase (hexanoyl-CoA) (r), EC 2.3.1.9
   Acetyl-CoA + Hexanoyl-CoA (n-C6:0CoA) ⇌ 3-Oxooctanoyl-CoA + Coenzyme A  (cytosol)
   Genes: WP_084068627.1 or WP_084069812.1 or WP_084070073.1 or WP_084070171.1 or WP_084070930.1 or WP_084071589.1

26. 3-hydroxyacyl-CoA dehydrogenase (3-oxooctanoyl-CoA), EC 1.1.1.35
   3-Oxooctanoyl-CoA + H+ + Nicotinamide adenine dinucleotide - reduced ⇌ (S)-3-Hydroxyoctanoyl-CoA + Nicotinamide adenine dinucleotide  (cytosol)
   Genes: WP_084068623.1 or WP_084069811.1 or WP_084070933.1

27. 3-hydroxyacyl-CoA dehydrogenase (3-oxooctanoyl-CoA), EC 1.1.1.35
   (S)-3-Hydroxyoctanoyl-CoA + Nicotinamide adenine dinucleotide → 3-Oxooctanoyl-CoA + H+ + Nicotinamide adenine dinucleotide - reduced  (cytosol)
   Genes: WP_084066636.1 or WP_084068623.1 or WP_084071474.1

28. Acetyl-CoA C-acyltransferase (octanoyl-CoA) (r), EC 2.3.1.9
   Acetyl-CoA + Octanoyl-CoA (n-C8:0CoA) ⇌ 3-Oxodecanoyl-CoA + Coenzyme A  (cytosol)
   Genes: WP_084068627.1 or WP_084069812.1 or WP_084070073.1 or WP_084070171.1 or WP_084070930.1 or WP_084071589.1

29. 3-hydroxyacyl-CoA dehydrogenase (3-oxodecanoyl-CoA), EC 1.1.1.35
   3-Oxodecanoyl-CoA + H+ + Nicotinamide adenine dinucleotide - reduced ⇌ (S)-3-Hydroxydecanoyl-CoA + Nicotinamide adenine dinucleotide  (cytosol)
   Genes: WP_084068623.1 or WP_084069811.1 or WP_084070933.1

30. 3-hydroxyacyl-CoA dehydratase (3-hydroxydecanoyl-CoA), EC 4.2.1.74
   (S)-3-Hydroxydecanoyl-CoA ⇌ Trans-Dec-2-enoyl-CoA + H2O  (cytosol)
   Genes: WP_084067254.1 or WP_084067953.1 or WP_084068623.1 or WP_084069897.1 or WP_084069969.1 or WP_084070033.1 or WP_084070071.1 or WP_084071573.1

31. Acyl-CoA dehydrogenase (decanoyl-CoA), EC 1.3.99.3
   Decanoyl-CoA (n-C10:0CoA) + Flavin adenine dinucleotide oxidized ⇌ Trans-Dec-2-enoyl-CoA + Flavin adenine dinucleotide reduced  (cytosol)
   Genes: WP_084067572.1 or WP_084070076.1 or WP_084070157.1

32. 3-hydroxyacyl-CoA dehydrogenase (3-oxodecanoyl-CoA), EC 1.1.1.35
   (S)-3-Hydroxydecanoyl-CoA + Nicotinamide adenine dinucleotide → 3-Oxodecanoyl-CoA + H+ + Nicotinamide adenine dinucleotide - reduced  (cytosol)
   Genes: WP_084066636.1 or WP_084068623.1 or WP_084071474.1

33. Acetyl-CoA C-acyltransferase (dodecanoyl-CoA) (r), EC 2.3.1.9
   Acetyl-CoA + Dodecanoyl-CoA (n-C12:0CoA) ⇌ 3-Oxotetradecanoyl-CoA + Coenzyme A  (cytosol)
   Genes: WP_084068627.1 or WP_084069812.1 or WP_084070073.1 or WP_084070171.1 or WP_084070930.1 or WP_084071589.1

34. 3-hydroxyacyl-CoA dehydrogenase (3-oxotetradecanoyl-CoA), EC 1.1.1.35
   3-Oxotetradecanoyl-CoA + H+ + Nicotinamide adenine dinucleotide - reduced ⇌ (S)-3-Hydroxytetradecanoyl-CoA + Nicotinamide adenine dinucleotide  (cytosol)
   Genes: WP_084068623.1 or WP_084069811.1 or WP_084070933.1

35. 3-hydroxyacyl-CoA dehydrogenase (3-oxotetradecanoyl-CoA), EC 1.1.1.35
   (S)-3-Hydroxytetradecanoyl-CoA + Nicotinamide adenine dinucleotide → 3-Oxotetradecanoyl-CoA + H+ + Nicotinamide adenine dinucleotide - reduced  (cytosol)
   Genes: WP_084066636.1 or WP_084068623.1 or WP_084071474.1

36. Acetyl-CoA C-acyltransferase (tetradecanoyl-CoA) (r), EC 2.3.1.9
   Acetyl-CoA + Tetradecanoyl-CoA (n-C14:0CoA) ⇌ 3-Oxohexadecanoyl-CoA + Coenzyme A  (cytosol)
   Genes: WP_084068627.1 or WP_084069812.1 or WP_084070073.1 or WP_084070171.1 or WP_084070930.1 or WP_084071589.1

37. 3-hydroxyacyl-CoA dehydrogenase (3-oxohexadecanoyl-CoA), EC 1.1.1.35
   3-Oxohexadecanoyl-CoA + H+ + Nicotinamide adenine dinucleotide - reduced ⇌ (S)-3-Hydroxyhexadecanoyl-CoA + Nicotinamide adenine dinucleotide  (cytosol)
   Genes: WP_084068623.1 or WP_084069811.1 or WP_084070933.1

38. 3-hydroxyacyl-CoA dehydrogenase (3-oxohexadecanoyl-CoA), EC 1.1.1.35
   (S)-3-Hydroxyhexadecanoyl-CoA + Nicotinamide adenine dinucleotide → 3-Oxohexadecanoyl-CoA + H+ + Nicotinamide adenine dinucleotide - reduced  (cytosol)
   Genes: WP_084066636.1 or WP_084068623.1 or WP_084071474.1

39. Acetyl-CoA acyltransferase (hexadecanoyl-CoA), (r)
   3-Oxooctadecanoyl-CoA + Coenzyme A ⇌ Acetyl-CoA + Palmitoyl-CoA (n-C16:0CoA)  (cytosol)
   Genes: WP_084068627.1 or WP_084070073.1 or WP_084070171.1 or WP_084070930.1 or WP_084071589.1

40. Acetyl-CoA carboxylase, EC 6.4.1.2
   Acetyl-CoA + ATP + Bicarbonate → ADP + H+ + Malonyl-CoA + Phosphate  (cytosol)

41. Malonyl-CoA-ACP transacylase, EC 2.3.1.86
   Acyl carrier protein + Malonyl-CoA ⇌ Coenzyme A + Malonyl-[acyl-carrier protein]  (cytosol)

42. Fatty acid biosynthesis (n-C12:0)
   Acetoacetyl-ACP + 14 H+ + 4 Malonyl-[acyl-carrier protein] + 10 Nicotinamide adenine dinucleotide phosphate - reduced → 4 Acyl carrier protein + 4 CO2 + Dodecanoyl-ACP (n-C12:0ACP) + 5 H2O + 10 Nicotinamide adenine dinucleotide phosphate  (cytosol)

43. Acetyl-CoA ACP transacylase, EC 2.3.1.86
   Acyl carrier protein + Acetyl-CoA ⇌ Acetyl-ACP + Coenzyme A  (cytosol)
   Genes: WP_084066789.1 or WP_084070812.1 or (WP_084067489.1 and WP_084069390.1)

44. Beta-ketoacyl-ACP synthase, EC 2.3.1.86
   Acetyl-ACP + H+ + Malonyl-[acyl-carrier protein] → Acyl carrier protein + Acetoacetyl-ACP + CO2  (cytosol)
   Genes: WP_084066789.1 or WP_084067489.1 or WP_084070812.1

45. 3-hydroxy-myristoyl-ACP synthesis
   Dodecanoyl-ACP (n-C12:0ACP) + 2 H+ + Malonyl-[acyl-carrier protein] + Nicotinamide adenine dinucleotide phosphate - reduced → (R)-3-Hydroxytetradecanoyl-[acyl-carrier protein] + Acyl carrier protein + CO2 + Nicotinamide adenine dinucleotide phosphate  (cytosol)
   Genes: WP_084067405.1 and WP_084070812.1

46. Beta-ketoacyl-ACP synthase (2), EC 2.3.1.180
   Acetyl-CoA + H+ + Malonyl-[acyl-carrier protein] → Acetoacetyl-ACP + CO2 + Coenzyme A  (cytosol)
   Genes: WP_084066789.1 or WP_084067489.1 or WP_084070812.1

47. Malonyl-ACP decarboxylase, EC 4.1.1.87
   H+ + Malonyl-[acyl-carrier protein] → Acetyl-ACP + CO2  (cytosol)
   Genes: WP_084066789.1 or WP_084070812.1

48. Acetyl-CoA C-acyltransferase (decanoyl-CoA) (r), EC 2.3.1.9
   3-Oxododecanoyl-CoA + Coenzyme A → Acetyl-CoA + Decanoyl-CoA (n-C10:0CoA)  (cytosol)
   Genes: WP_084068627.1 or WP_084069812.1 or WP_084070073.1 or WP_084070171.1 or WP_084070930.1 or WP_084071589.1

49. 3-hydroxyacyl-CoA dehydrogenase (3-oxododecanoyl-CoA), EC 1.1.1.35
   3-Oxododecanoyl-CoA + H+ + Nicotinamide adenine dinucleotide - reduced ⇌ (S)-3-Hydroxydodecanoyl-CoA + Nicotinamide adenine dinucleotide  (cytosol)
   Genes: WP_084068623.1 or WP_084069811.1 or WP_084070933.1

50. 3-hydroxyacyl-CoA dehydrogenase (3-oxododecanoyl-CoA), EC 1.1.1.35
   (S)-3-Hydroxydodecanoyl-CoA + Nicotinamide adenine dinucleotide → 3-Oxododecanoyl-CoA + H+ + Nicotinamide adenine dinucleotide - reduced  (cytosol)
   Genes: WP_084066636.1 or WP_084068623.1 or WP_084071474.1

51. 3-hydroxyacyl-CoA dehydrogenase (3-oxooctadecanoyl-CoA), peroxisomal, EC 1.1.1.35
   3-Oxooctadecanoyl-CoA + H+ + Nicotinamide adenine dinucleotide - reduced ⇌ (S)-3-Hydroxyoctadecanoyl-CoA + Nicotinamide adenine dinucleotide  (cytosol)
   Genes: WP_084068623.1 or WP_084070933.1

52. 3-hydroxyacyl-CoA dehydrogenase (3-oxooctadecanoyl-CoA), EC 1.1.1.35
   (S)-3-Hydroxyoctadecanoyl-CoA + Nicotinamide adenine dinucleotide → 3-Oxooctadecanoyl-CoA + H+ + Nicotinamide adenine dinucleotide - reduced  (cytosol)
   Genes: WP_084066636.1 or WP_084068623.1

Genes: WP_084066415.1, WP_084068627.1, WP_084069812.1, WP_084070073.1, WP_084070171.1, WP_084070930.1, WP_084071470.1, WP_084071589.1, WP_084067572.1, WP_084070076.1, WP_084070157.1, WP_084066789.1, WP_084070812.1, WP_084067489.1, WP_084069390.1, WP_084066636.1, WP_084067953.1, WP_084068623.1, WP_084069897.1, WP_084070033.1, WP_084071573.1, WP_084067254.1, WP_084070071.1, WP_084069969.1, WP_084070933.1, WP_084071474.1, WP_084069811.1, WP_084067405.1